MapMan bin: RNA processing > ribonuclease activities > RNA-dependent RNase P complex > component RPP14/POP5
Species: Setaria viridis
Database: MapMan bin assignment (PLAZA 5.0)
Identifier: 16.6.3.5
Parent bin: RNA processing > ribonuclease activities > RNA-dependent RNase P complex

Genes assigned to this bin (2):
- LOC117865054 (probable ribonuclease P/MRP protein subunit POP5)
- LOC117848425 (probable ribonuclease P/MRP protein subunit POP5)
